Coenzyme metabolism > iron-sulfur cluster assembly machinery > plastidial SUF system > assembly phase > SUF-SE sulfur transfer complex > cysteine desulfurase component NFS2
Carica papaya, MapMan bin assignment (PLAZA 5.0)

Identifier: 7.11.1.1.2.1
Parent bin: Coenzyme metabolism > iron-sulfur cluster assembly machinery > plastidial SUF system > assembly phase > SUF-SE sulfur transfer complex

Genes assigned to this bin (1):
- Cpa.g.sc34.204
